Fatty acid beta-oxidation in Acinetobacter piscicola

Class: Lipid metabolism. Proteins placed by automatic annotation (unreviewed entries).

Member: acetyl-CoA C-acyltransferase (EC 2.3.1.16). Genes: fadA (G0028_01585, A0A7S6VTP6)
  an acyl-CoA + acetyl-CoA = a 3-oxoacyl-CoA + CoA [RHEA:21564]
Member: 3-hydroxyacyl-CoA dehydrogenase (EC 1.1.1.35). Genes: fadB (G0028_01590, A0A4Q4GU23), G0028_15255 (A0A7S6VYC8)
  a (3S)-3-hydroxyacyl-CoA + NAD(+) = a 3-oxoacyl-CoA + NADH + H(+) [RHEA:22432]
